One subsystem of Path2Models BMID000000141011, a genome-scale metabolic model of Nasonia vitripennis: 7 reactions and 13 genes.
The model assigns no subsystems; reactions are grouped by the KEGG pathway of their KEGG reaction, so a group may be only a fragment of its pathway. Arrows are two-way because the pipeline did not curate directions.

- H2O + 4-Glutathionyl cyclophosphamide <=> Aldophosphamide + glutathione in the intracellular. 4-glutathionyl cyclophosphamide hydrolase (EC 2.5.1.18), encoded by GstD1 or GstS3 or GST-mic1 or GstO1 or GstT2 or GstT1 or GstT3 or GstD5. KEGG R08280.
- H(+) + NADH(2-) + Aldophosphamide <=> Alcophosphamide + NAD(+) in the intracellular. alcophosphamide:NAD+ oxidoreductase (EC 1.1.1.1), encoded by Fdh. KEGG R08281.
- H(+) + NADH(2-) + 3-Carbamoyl-2-phenylpropionaldehyde <=> 2-Phenyl-1,3-propanediol monocarbamate + NAD(+) in the intracellular. 2-phenyl-1,3-propanediol monocarbamate:NAD+ oxidoreductase (EC 1.1.1.1), encoded by Fdh. KEGG R08306.
- H(+) + NADH(2-) + 5-Phenyl-1,3-oxazinane-2,4-dione <=> 4-Hydroxy-5-phenyltetrahydro-1,3-oxazin-2-one + NAD(+) in the intracellular. 4-hydroxy-5-phenyltetrahydro-1,3-oxazin-2-one:NAD+ oxidoreductase (EC 1.1.1.1), encoded by Fdh. KEGG R08310.
- H(+) + Codeine-6-glucuronide + UDP <=> codeine(1+) + UDP-alpha-D-glucuronate(3-) in the intracellular. R08261 (EC 2.4.1.17), encoded by LOC100119652 or LOC100120053 or LOC100121977 or LOC100123458. KEGG R08261.
- H(+) + UDP + Morphine-3-glucuronide <=> morphine(1+) + UDP-alpha-D-glucuronate(3-) in the intracellular. R08262 (EC 2.4.1.17), encoded by LOC100119652 or LOC100120053 or LOC100121977 or LOC100123458. KEGG R08262.
- H(+) + UDP + Morphine-6-glucuronide <=> morphine(1+) + UDP-alpha-D-glucuronate(3-) in the intracellular. R08263 (EC 2.4.1.17), encoded by LOC100119652 or LOC100120053 or LOC100121977 or LOC100123458. KEGG R08263.

Subsystem: Drug metabolism - cytochrome P450